Type IVB secretion/DNA transfer system in Azorhizobium caulinodans ORS 571

Genome GCF_000010525.1 (Alphaproteobacteria); 1 of 7 orthologous groups present.

- DotG, Type IVB secretion/DNA transfer system protein DotG/IcmE, contains pentapeptide repeats (COG1357): AZC_RS08685 (WP_012170201.1, 125 aa), AZC_RS24055 (WP_012173213.1, 211 aa)
Not found in this genome: DotC (COG6034), DotD (COG6035), DotE (COG6036), DotF (COG6037), DotH (COG6038), DotN (COG6039)
